Secondary metabolism > phenolics > flavonoid biosynthesis > flavonols
Oropetium thomaeum, MapMan bin assignment (PLAZA 5.0)

Identifier: 9.2.2.6
Parent bin: Secondary metabolism > phenolics > flavonoid biosynthesis
Child terms with annotated genes: Secondary metabolism > phenolics > flavonoid biosynthesis > flavonols > flavonol synthase (2)

Secondary metabolism > phenolics > flavonoid biosynthesis > flavonols > flavonol synthase (2):
Ot_Chr1_g04323, Ot_Chr1_gn31767
